Organism: Sequoiadendron giganteum
Source: MapMan bin assignment (PLAZA 5.0)

Genes assigned to this bin (2):
- SEGI_08682
- SEGI_28379

MapMan bin: Phytohormone action > brassinosteroid > perception and signal transduction > receptor complex > co-receptor protein kinase (BAK/SERK)
Identifier: 11.3.2.1.2
Parent bin: Phytohormone action > brassinosteroid > perception and signal transduction > receptor complex
